Isoleucine, leucine, valine biosynthesis in Candidatus Carsonella ruddii DC

Genome GCF_000441575.1 (Gammaproteobacteria); 7 of 11 orthologous groups present.

- IlvB, Acetolactate synthase large subunit (COG0028; EC 2.2.1.6): CRDC_RS00830 (WP_020915867.1, 558 aa)
  2 pyruvate + H(+) = (2S)-2-acetolactate + CO2
- IlvC, Ketol-acid reductoisomerase (COG0059; EC 1.1.1.86): CRDC_RS00820 (WP_020915865.1, 331 aa)
  (1) (2R)-2,3-dihydroxy-3-methylbutanoate + NADP(+) = (2S)-2-acetolactate + NADPH + H(+). (2) (2R,3R)-2,3-dihydroxy-3-methylpentanoate + NADP(+) = (S)-2-ethyl-2-hydroxy-3-oxobutanoate + NADPH + H(+)
- IlvD, Dihydroxyacid dehydratase (COG0129; EC 4.2.1.9): CRDC_RS00150 (WP_020915746.1, 548 aa)
  (2R)-2,3-dihydroxy-3-methylbutanoate = 3-methyl-2-oxobutanoate + H2O
- LeuA, Isopropylmalate synthase (COG0119; EC 2.3.3.13): CRDC_RS00525 (WP_020915810.1, 452 aa)
  3-methyl-2-oxobutanoate + acetyl-CoA + H2O = (2S)-2-isopropylmalate + CoA + H(+)
- LeuC, 3-isopropylmalate dehydratase large subunit (COG0065; EC 4.2.1.33): CRDC_RS00535 (WP_020915812.1, 454 aa)
  (2R,3S)-3-isopropylmalate = (2S)-2-isopropylmalate
- LeuD, 3-isopropylmalate dehydratase small subunit (COG0066; EC 4.2.1.33): CRDC_RS00540 (WP_020915813.1, 184 aa)
  (2R,3S)-3-isopropylmalate = (2S)-2-isopropylmalate
- IlvE, Branched-chain amino acid aminotransferase (COG0115; EC 2.6.1.42): CRDC_RS01060 (WP_020915913.1, 309 aa)
  L-leucine + 2-oxoglutarate = 4-methyl-2-oxopentanoate + L-glutamate
Not found in this genome: IlvA (COG1171), IlvH (COG0440), AspB (COG0436), TyrB (COG1448)
